MapMan bin: Cell wall organisation > cellulose > cellulose synthase complex (CSC) > CSC assembly
Species: Solanum lycopersicum
Database: MapMan bin assignment (PLAZA 5.0)
Identifier: 21.1.1.2
Parent bin: Cell wall organisation > cellulose > cellulose synthase complex (CSC)
Child terms with annotated genes: Cell wall organisation > cellulose > cellulose synthase complex (CSC) > CSC assembly > regulatory protein (STELLO) (2)

Cell wall organisation > cellulose > cellulose synthase complex (CSC) > CSC assembly > regulatory protein (STELLO) (2):
LOC101253530, Solyc04g015740.3
